Glycerol degradation via glycerol kinase pathway in Carnobacterium iners

Class: Polyol metabolism. Proteins placed by automatic annotation (unreviewed entries).

Sub-pathway: sn-glycerol 3-phosphate from glycerol
Step 1 of 1: glycerol kinase (EC 2.7.1.30). Genes: glpK (SAMN04488700_1068, A0A1X7MXF7), glpK (SAMN04488700_1094, A0A1X7MXY9)
  glycerol + ATP = sn-glycerol 3-phosphate + ADP + H(+) [RHEA:21644]
